Pathway: Glycolysis / Gluconeogenesis - Clostridioides difficile 630
KEGG pathway pdc00010
Organism: Clostridioides difficile 630 (Prokaryotes > Bacteria > Clostridia > Clostridioides)
Genes are placed on KEGG's reference pathway by orthology. The organism may not use every step.
Class: Metabolism > Carbohydrate metabolism

Glycolysis is the process of converting glucose into pyruvate and generating small amounts of ATP (energy) and NADH (reducing power). It is a central pathway that produces important precursor metabolites: six-carbon compounds of glucose-6P and fructose-6P and three-carbon compounds of glycerone-P, glyceraldehyde-3P, glycerate-3P, phosphoenolpyruvate, and pyruvate. Acetyl-CoA, another important precursor metabolite, is produced by oxidative decarboxylation of pyruvate. When the enzyme genes of this pathway are examined in completely sequenced genomes, the reaction steps of three-carbon compounds from glycerone-P to pyruvate form a conserved core module, which is found in almost all organisms and which sometimes contains operon structures in bacterial genomes. Gluconeogenesis is a synthesis pathway of glucose from noncarbohydrate precursors. It is essentially a reversal of glycolysis with minor variations of alternative paths.

Glycolysis (Embden-Meyerhof pathway), glucose => pyruvate (module M00001, complete in this genome):
1) alpha-D-Glucose => alpha-D-Glucose 6-phosphate. ATP + alpha-D-Glucose <=> ADP + alpha-D-Glucose 6-phosphate (R01786, EC 2.7.1.2). Catalysed by glucokinase: glcK (CDIF630_02705).
2) alpha-D-Glucose 6-phosphate <=> D-Fructose 6-phosphate (R13199, EC 5.3.1.9). Catalysed by glucose-6-phosphate isomerase: pgi (CDIF630_03585).
3) D-Fructose 6-phosphate => D-Fructose 1,6-bisphosphate. ATP + D-Fructose 6-phosphate <=> ADP + D-Fructose 1,6-bisphosphate (R00756, EC 2.7.1.11). Catalysed by 6-phosphofructokinase 1: pfkA (CDIF630_03700); ATP-dependent phosphofructokinase / diphosphate-dependent phosphofructokinase: pfp (CDIF630_03394).
4) D-Fructose 1,6-bisphosphate <=> Glycerone phosphate + D-Glyceraldehyde 3-phosphate (R01068, EC 4.1.2.13). Catalysed by fructose-bisphosphate aldolase, class II: fba (CDIF630_00531), gatY2 (CDIF630_03420).
5) Glycerone phosphate <=> D-Glyceraldehyde 3-phosphate. D-Glyceraldehyde 3-phosphate <=> Glycerone phosphate (R01015, EC 5.3.1.1). Catalysed by triosephosphate isomerase (TIM): tpi (CDIF630_03464).
6) D-Glyceraldehyde 3-phosphate <=> 3-Phospho-D-glyceroyl phosphate. D-Glyceraldehyde 3-phosphate + Orthophosphate + NAD+ <=> 3-Phospho-D-glyceroyl phosphate + NADH + H+ (R01061, EC 1.2.1.12, 1.2.1.59). Catalysed by glyceraldehyde 3-phosphate dehydrogenase (phosphorylating): gapA (CDIF630_03466); glyceraldehyde-3-phosphate dehydrogenase (NAD(P)+) (phosphorylating): gapB (CDIF630_01964). Alternatively: D-Glyceraldehyde 3-phosphate + Orthophosphate + NADP+ <=> 3-Phospho-D-glyceroyl phosphate + NADPH + H+ (R01063, EC 1.2.1.59). Catalysed by glyceraldehyde-3-phosphate dehydrogenase (NAD(P)+) (phosphorylating): gapB.
7) 3-Phospho-D-glyceroyl phosphate <=> 3-Phospho-D-glycerate. ATP + 3-Phospho-D-glycerate <=> ADP + 3-Phospho-D-glyceroyl phosphate (R01512, EC 2.7.2.3). Catalysed by phosphoglycerate kinase: pgk (CDIF630_03465).
8) 3-Phospho-D-glycerate <=> 2-Phospho-D-glycerate. 2-Phospho-D-glycerate <=> 3-Phospho-D-glycerate (R01518, EC 5.4.2.12). Catalysed by 2,3-bisphosphoglycerate-independent phosphoglycerate mutase: gpmI (CDIF630_03463).
9) 2-Phospho-D-glycerate <=> Phosphoenolpyruvate. 2-Phospho-D-glycerate <=> Phosphoenolpyruvate + H2O (R00658, EC 4.2.1.11). Catalysed by enolase 1/2/3: eno (CDIF630_03462).
10) Phosphoenolpyruvate => Pyruvate. ATP + Pyruvate <=> ADP + Phosphoenolpyruvate (R00200, EC 2.7.1.40). Catalysed by pyruvate kinase: pyk (CDIF630_03699).

Pyruvate oxidation, pyruvate => acetyl-CoA (module M00307, complete in this genome):
1) Pyruvate + Thiamin diphosphate => 2-(alpha-Hydroxyethyl)thiamine diphosphate. Reaction R00014. No gene is listed for this step.
2) 2-(alpha-Hydroxyethyl)thiamine diphosphate + Enzyme N6-(lipoyl)lysine => [Dihydrolipoyllysine-residue acetyltransferase] S-acetyldihydrolipoyllysine + Thiamin diphosphate. Reaction R03270. No gene is listed for this step.
3) [Dihydrolipoyllysine-residue acetyltransferase] S-acetyldihydrolipoyllysine <=> Acetyl-CoA + Enzyme N6-(dihydrolipoyl)lysine. Acetyl-CoA + Enzyme N6-(dihydrolipoyl)lysine <=> CoA + [Dihydrolipoyllysine-residue acetyltransferase] S-acetyldihydrolipoyllysine (R02569, EC 2.3.1.12). Catalysed by pyruvate dehydrogenase E2 component (dihydrolipoyllysine-residue acetyltransferase): acoC (CDIF630_00100).
* Alternative to steps 1-3: Pyruvate => Acetyl-CoA. Pyruvate + CoA + NAD+ <=> Acetyl-CoA + CO2 + NADH + H+ (R00209, EC 1.2.1.104). Catalysed by dihydrolipoyl dehydrogenase: acoL (CDIF630_00101), lpdA (CDIF630_00839); pyruvate dehydrogenase E2 component (dihydrolipoyllysine-residue acetyltransferase): acoC. Alternatively: 2 Reduced ferredoxin + Acetyl-CoA + CO2 + 2 H+ <=> 2 Oxidized ferredoxin + Pyruvate + CoA (R01196, EC 1.2.7.1, 1.2.7.11). Catalysed by 2-oxoglutarate/2-oxoacid ferredoxin oxidoreductase subunit alpha: vorB1 (CDIF630_00231), vorB2 (CDIF630_02431), vorB3 (CDIF630_02671); 2-oxoglutarate/2-oxoacid ferredoxin oxidoreductase subunit beta: vorA1 (CDIF630_00232), vorA2 (CDIF630_02430), vorA3 (CDIF630_02670); pyruvate-ferredoxin/flavodoxin oxidoreductase: pfo (CDIF630_02936). Alternatively: Pyruvate + CoA + Oxidized flavodoxin <=> Acetyl-CoA + CO2 + Reduced flavodoxin (R10866, EC 1.2.8.1). Catalysed by pyruvate-ferredoxin/flavodoxin oxidoreductase: pfo.
4) Enzyme N6-(dihydrolipoyl)lysine <=> Enzyme N6-(lipoyl)lysine. Enzyme N6-(dihydrolipoyl)lysine + NAD+ <=> Enzyme N6-(lipoyl)lysine + NADH + H+ (R07618, EC 1.8.1.4). Catalysed by dihydrolipoyl dehydrogenase: acoL, lpdA.

Further reactions:
* D-Fructose 1,6-bisphosphate => D-Fructose 6-phosphate. D-Fructose 1,6-bisphosphate + H2O <=> D-Fructose 6-phosphate + Orthophosphate (R00762, EC 3.1.3.11). Catalysed by fructose-1,6-bisphosphatase III: fbp (CDIF630_01340).
* beta-D-Glucose => beta-D-Glucose 6-phosphate. ATP + beta-D-Glucose <=> ADP + beta-D-Glucose 6-phosphate (R01600, EC 2.7.1.2). Catalysed by glucokinase: glcK.
* alpha-D-Glucose 6-phosphate <=> beta-D-Glucose 6-phosphate (R02739, EC 5.3.1.9). Catalysed by glucose-6-phosphate isomerase: pgi.
* alpha-D-Glucose 6-phosphate <=> beta-D-Fructose 6-phosphate (R02740, EC 5.3.1.9). Catalysed by glucose-6-phosphate isomerase: pgi.
* D-Fructose 6-phosphate <=> D-Fructose 1,6-bisphosphate. Diphosphate + D-Fructose 6-phosphate <=> Orthophosphate + D-Fructose 1,6-bisphosphate (R00764, EC 2.7.1.90). Catalysed by ATP-dependent phosphofructokinase / diphosphate-dependent phosphofructokinase: pfp.
* D-Glyceraldehyde 3-phosphate => 3-Phospho-D-glycerate. D-Glyceraldehyde 3-phosphate + NADP+ + H2O <=> 3-Phospho-D-glycerate + NADPH + H+ (R01058, EC 1.2.1.9). Catalysed by glyceraldehyde-3-phosphate dehydrogenase (NADP+): gapN (CDIF630_00693).
* Pyruvate <=> Phosphoenolpyruvate. ATP + Pyruvate + Orthophosphate <=> AMP + Phosphoenolpyruvate + Diphosphate (R00206, EC 2.7.9.1). Catalysed by pyruvate, orthophosphate dikinase: ppdK (CDIF630_02652).
* Acetyl-CoA => Acetate. ATP + Acetate + CoA <=> ADP + Acetyl-CoA + Orthophosphate (R00229, EC 6.2.1.13). Catalysed by acetate---CoA ligase (ADP-forming): CDIF630_02428.
* Acetaldehyde <=> Acetate. Acetaldehyde + NAD+ + H2O <=> Acetate + NADH + H+ (R00710, EC 1.2.1.3). Catalysed by aldehyde dehydrogenase (NAD+): aldH (CDIF630_02439).
* (S)-Lactate <=> Pyruvate. (S)-Lactate + NAD+ <=> Pyruvate + NADH + H+ (R00703, EC 1.1.1.27). Catalysed by L-lactate dehydrogenase: ldh (CDIF630_02396).
* Ethanol <=> Acetaldehyde. Ethanol + NAD+ <=> Acetaldehyde + NADH + H+ (R00754, EC 1.1.1.1). Catalysed by acetaldehyde dehydrogenase / alcohol dehydrogenase: adhE1 (CDIF630_00462), adhE2 (CDIF630_03250).
* D-Glucose 1-phosphate <=> alpha-D-Glucose 6-phosphate (R00959, EC 5.4.2.2). Catalysed by phosphoglucomutase: pgcA1 (CDIF630_01746), pgcA2 (CDIF630_03043).
* D-Glucose => alpha-D-Glucose 6-phosphate. Protein N(pi)-phospho-L-histidine + D-Glucose <=> Protein histidine + alpha-D-Glucose 6-phosphate (R02738, EC 2.7.1.199). Catalysed by sugar PTS system EIIA component: CDIF630_02761, ptsG-A (CDIF630_02920), CDIF630_03311, CDIF630_03387; maltose/glucose PTS system EIICB component: CDIF630_01492, CDIF630_02759, CDIF630_03314; glucose PTS system EIICBA or EIICB component: ptsG-BC (CDIF630_02921).
* Salicin => Salicin 6-phosphate. Protein N(pi)-phospho-L-histidine + Salicin <=> Protein histidine + Salicin 6-phosphate (R04394, EC 2.7.1.-). Catalysed by sugar PTS system EIIA component: CDIF630_02761, ptsG-A, CDIF630_03311, CDIF630_03387.
* Salicin 6-phosphate => beta-D-Glucose 6-phosphate. Salicin 6-phosphate + H2O <=> Salicyl alcohol + beta-D-Glucose 6-phosphate (R05134, EC 3.2.1.86). Catalysed by 6-phospho-beta-glucosidase: celF (CDIF630_03150); 6-phospho-beta-glucosidase: bglA1 (CDIF630_00516), bglC (CDIF630_00936), bglA2 (CDIF630_03362), bglA3 (CDIF630_03378), ascB1 (CDIF630_03379), bglA4 (CDIF630_03399), ascB2 (CDIF630_03409), bglH (CDIF630_03415), bglA5 (CDIF630_03421).
* Arbutin => Arbutin 6-phosphate. Protein N(pi)-phospho-L-histidine + Arbutin <=> Protein histidine + Arbutin 6-phosphate (R05132, EC 2.7.1.-). Catalysed by sugar PTS system EIIA component: CDIF630_02761, ptsG-A, CDIF630_03311, CDIF630_03387.
* Arbutin 6-phosphate => beta-D-Glucose 6-phosphate. Arbutin 6-phosphate + H2O <=> Hydroquinone + beta-D-Glucose 6-phosphate (R05133, EC 3.2.1.86). Catalysed by 6-phospho-beta-glucosidase: celF; 6-phospho-beta-glucosidase: bglA1, bglC, bglA2, bglA3, ascB1, bglA4, ascB2, bglH, bglA5.

Compounds on the reference map, across all species:
Pyruvate; Acetyl-CoA; D-Glucose; Acetate; Oxaloacetate; Thiamin diphosphate; Phosphoenolpyruvate; Acetaldehyde; D-Fructose 6-phosphate; D-Glucose 1-phosphate; Glycerone phosphate; D-Glyceraldehyde 3-phosphate; (S)-Lactate; 3-Phospho-D-glycerate; beta-D-Glucose; 3-Phospho-D-glyceroyl phosphate; alpha-D-Glucose; D-Fructose 1,6-bisphosphate; Ethanol; 2-Phospho-D-glycerate; alpha-D-Glucose 6-phosphate; 2,3-Bisphospho-D-glycerate; beta-D-Glucose 6-phosphate; Salicin; 2-(alpha-Hydroxyethyl)thiamine diphosphate; Arbutin; Arbutin 6-phosphate; Salicin 6-phosphate; Enzyme N6-(lipoyl)lysine; Enzyme N6-(dihydrolipoyl)lysine; [Dihydrolipoyllysine-residue acetyltransferase] S-acetyldihydrolipoyllysine

Modules complete in this genome:
* Glycolysis, core module involving three-carbon compounds (M00002)
* Glycolysis (Embden-Meyerhof pathway), glucose => pyruvate (M00001)
* Pyruvate oxidation, pyruvate => acetyl-CoA (M00307)

Related pathways:
* Citrate cycle (TCA cycle); Pentose phosphate pathway; Starch and sucrose metabolism; Pyruvate metabolism; Propanoate metabolism; Carbon fixation by Calvin cycle
